One subsystem of EMBL GEMs Desulfovibrio alcoholivorans DSM 5433, a genome-scale metabolic model of Desulfovibrio alcoholivorans DSM 5433: 23 reactions and 27 genes.
The model file names no subsystems; reactions are grouped by the subsystem or pathway that their identifiers have in BiGG, VMH, KEGG or MetaCyc, so a group may be only a fragment of its pathway.

reaction | equation | compartment | EC | gene rule | PMID
Adenylosuccinate synthase | L-Aspartate + GTP + IMP => N6-(1,2-Dicarboxyethyl)-AMP + GDP + 2 H+ + Phosphate | cytosol | 6.3.4.4 | WP_029460717.1 | -
Adenylsuccinate lyase | N6-(1,2-Dicarboxyethyl)-AMP <=> AMP + Fumarate | cytosol | 4.3.2.2 | WP_029457020.1 | -
Adenylosuccinate lyase | (S)-2-[5-Amino-1-(5-phospho-D-ribosyl)imidazole-4-carboxamido]succinate <=> 5-Amino-1-(5-Phospho-D-ribosyl)imidazole-4-carboxamide + Fumarate | cytosol | 4.3.2.2 | WP_029457020.1 | -
Phosphoribosylaminoimidazolecarboxamide formyltransferase | 10-Formyltetrahydrofolate + 5-Amino-1-(5-Phospho-D-ribosyl)imidazole-4-carboxamide <=> 5-Formamido-1-(5-phospho-D-ribosyl)imidazole-4-carboxamide + 5,6,7,8-Tetrahydrofolate | cytosol | 2.1.2.3 | WP_029456835.1 | -
IMP cyclohydrolase | H2O + IMP <=> 5-Formamido-1-(5-phospho-D-ribosyl)imidazole-4-carboxamide | cytosol | 3.5.4.10 | WP_029456835.1 | -
Phosphoribosylglycinamide formyltransferase | 10-Formyltetrahydrofolate + N1-(5-Phospho-D-ribosyl)glycinamide <=> N2-Formyl-N1-(5-phospho-D-ribosyl)glycinamide + H+ + 5,6,7,8-Tetrahydrofolate | cytosol | 2.1.2.2 | WP_029456774.1 | -
Phosphoribosylformylglycinamidine synthase | ATP + N2-Formyl-N1-(5-phospho-D-ribosyl)glycinamide + L-Glutamine + H2O => ADP + 2-(Formamido)-N1-(5-phospho-D-ribosyl)acetamidine + L-Glutamate + H+ + Phosphate | cytosol | 6.3.5.3 | WP_029457379.1 and WP_029458190.1 | -
Phosphoribosylaminoimidazole synthase | ATP + 2-(Formamido)-N1-(5-phospho-D-ribosyl)acetamidine => ADP + 5-amino-1-(5-phospho-D-ribosyl)imidazole + 2 H+ + Phosphate | cytosol | 6.3.3.1 | WP_029459415.1 | -
Phosphoribosylaminoimidazole carboxylase | 5-amino-1-(5-phospho-D-ribosyl)imidazole + ATP + Bicarbonate => 5-phosphoribosyl-5-carboxyaminoimidazole + ADP + H+ + Phosphate | cytosol | 6.3.4.18 | WP_029460886.1 | -
Phosphoribosylaminoimidazole carboxylase (mutase rxn) | 5-amino-1-(5-phospho-D-ribosyl)imidazole-4-carboxylate <=> 5-phosphoribosyl-5-carboxyaminoimidazole | cytosol | 5.4.99.18 | WP_029460095.1 or WP_029460886.1 | -
Aspartate carbamoyltransferase | L-Aspartate + Carbamoyl phosphate => N-Carbamoyl-L-aspartate + H+ + Phosphate | cytosol | 2.1.3.2 | WP_029457105.1 | -
Dihydroorotase | (S)-Dihydroorotate + H2O <=> N-Carbamoyl-L-aspartate + H+ | cytosol | 3.5.2.3 | WP_029457104.1 | -
CTP synthase (glutamine) | ATP + L-Glutamine + H2O + UTP => ADP + CTP + L-Glutamate + 2 H+ + Phosphate | cytosol | 6.3.4.2 | WP_029458188.1 | -
Dihydroorotic acid (menaquinone-8) | (S)-Dihydroorotate + Menaquinone 8 => Menaquinol 8 + Orotate | cytosol | - | WP_029459321.1 and WP_029459322.1 | -
Orotate phosphoribosyltransferase | Orotidine 5'-phosphate + Diphosphate <=> Orotate + 5-Phospho-alpha-D-ribose 1-diphosphate | cytosol | 2.4.2.10 | WP_029458995.1 or WP_043784694.1 | -
Glutamine phosphoribosyldiphosphate amidotransferase | L-Glutamine + H2O + 5-Phospho-alpha-D-ribose 1-diphosphate => L-Glutamate + Diphosphate + 5-Phospho-beta-D-ribosylamine | cytosol | 2.4.2.14 | WP_029458587.1 or WP_029460211.1 | -
Phosphoribosylglycinamide synthase | ATP + Glycine + 5-Phospho-beta-D-ribosylamine <=> ADP + N1-(5-Phospho-D-ribosyl)glycinamide + H+ + Phosphate | cytosol | 6.3.4.13 | WP_029460094.1 | -
GAR transformylase-T | ATP + Formate + N1-(5-Phospho-D-ribosyl)glycinamide => ADP + N2-Formyl-N1-(5-phospho-D-ribosyl)glycinamide + H+ + Phosphate | cytosol | 2.1.2.- | WP_029459645.1 | -
IMP dehydrogenase | H2O + IMP + NAD+ => H+ + NADH + Xanthosine 5'-phosphate | cytosol | 1.1.1.205 | WP_029458656.1 or WP_029458824.1 or WP_029459422.1 | -
GMP synthase | ATP + Ammonium + Xanthosine 5'-phosphate => AMP + GMP + 2 H+ + Diphosphate | cytosol | 6.3.5.2 | WP_029458825.1 or WP_029460610.1 | -
GMP synthase | ATP + L-Glutamine + H2O + Xanthosine 5'-phosphate => AMP + L-Glutamate + GMP + 2 H+ + Diphosphate | cytosol | 6.3.5.2 | WP_029458825.1 or WP_029460610.1 | -
Orotidine-5'-phosphate decarboxylase | H+ + Orotidine 5'-phosphate => CO2 + UMP | cytosol | 4.1.1.23 | WP_029456808.1 | -
Phosphoribosylaminoimidazolesuccinocarboxamide synthase | 5-amino-1-(5-phospho-D-ribosyl)imidazole-4-carboxylate + L-Aspartate + ATP => (S)-2-[5-Amino-1-(5-phospho-D-ribosyl)imidazole-4-carboxamido]succinate + ADP + H+ + Phosphate | cytosol | 6.3.2.6 | WP_029458994.1 | -

Genes: WP_029457020.1, WP_029460717.1, WP_029456835.1, WP_029460886.1, WP_029460095.1, WP_029457105.1, WP_029458188.1, WP_029459321.1, WP_029459322.1, WP_029457104.1, WP_029456774.1, WP_029459645.1, WP_029458587.1, WP_029460211.1, WP_029458825.1, WP_029460610.1, WP_029458656.1, WP_029458824.1, WP_029459422.1, WP_029456808.1, WP_029458995.1, WP_043784694.1, WP_029460094.1, WP_029459415.1, WP_029458994.1, WP_029457379.1, WP_029458190.1

Subsystem: Purine and Pyrimidine Biosynthesis